MapMan bin: RNA processing > pre-mRNA splicing > spliceosome assembly and disassembly > RNA helicase activities > RNA helicase (Sub2)
Species: Musa acuminata
Database: MapMan bin assignment (PLAZA 5.0)
Identifier: 16.2.7.1.1
Parent bin: RNA processing > pre-mRNA splicing > spliceosome assembly and disassembly > RNA helicase activities

Genes assigned to this bin (2):
- Ma03_g27200
- Ma08_g05230
